One subsystem of EMBL GEMs Planomicrobium glaciei CGMCC 1 6846, a genome-scale metabolic model of Planomicrobium glaciei CGMCC 1 6846: 14 reactions and 8 genes.
The model file names no subsystems; reactions are grouped by the subsystem or pathway that their identifiers have in BiGG, VMH, KEGG or MetaCyc, so a group may be only a fragment of its pathway.

reaction | equation | compartment | EC | gene rule | PMID
3  nucleotidase  3  AMP | H2O + 3'-AMP -> Adenosine + Phosphate | cytosol | 3.1.3.6 | WP_083335321.1 | -
3  nucleotidase  3  UMP | H2O + 3'-UMP -> Phosphate + Uridine | cytosol | 3.1.3.6 | WP_083335321.1 | -
3  nucleotidase  3  cMP | H2O + 3'-cmp -> Cytidine + Phosphate | cytosol | 3.1.3.6 | WP_083335321.1 | -
3  nucleotidase  guanosine 3  phosphate | H2O + 3'-GMP -> Guanosine + Phosphate | cytosol | 3.1.3.6 | WP_083335321.1 | -
Deoxycytidine kinase | ATP + Deoxycytidine -> ADP + DCMP + H+ | cytosol | 2.7.1.145, 2.7.1.213, 2.7.1.74 | WP_036803682.1 | -
Deoxyinosine kinase | ATP + Deoxyinosine -> ADP + DIMP | cytosol | - | WP_036803680.1 | -
NAD kinase  GTP | GTP + NAD+ -> GDP + H+ + NADP+ | cytosol | 2.7.1.23 | WP_036807304.1 | -
NAD kinase  dATP | DATP + NAD+ -> DADP + H+ + NADP+ | cytosol | 2.7.1.23 | WP_036807304.1 | -
NAD kinase  dGTP | DGTP + NAD+ -> DGDP + H+ + NADP+ | cytosol | 2.7.1.23 | WP_036807304.1 | -
NAD kinase  dCTP | DCTP + NAD+ -> DCDP + H+ + NADP+ | cytosol | 2.7.1.23 | WP_036807304.1 | -
NAD kinase  dTTP | DTTP + NAD+ -> DTDP + H+ + NADP+ | cytosol | 2.7.1.23 | WP_036807304.1 | -
Phosphoribosylformylglycinamidine synthase | ATP + N2-Formyl-N1-(5-phospho-D-ribosyl)glycinamide + L-Glutamine + H2O -> ADP + 2-(Formamido)-N1-(5-phospho-D-ribosyl)acetamidine + L-Glutamate + 2 H+ + Phosphate | cytosol | 6.3.5.3 | WP_053166960.1 and WP_074511628.1 and WP_074511630.1 | -
Phosphoribosylaminoimidazole synthetase | ATP + 2-(Formamido)-N1-(5-phospho-D-ribosyl)acetamidine -> ADP + 5-amino-1-(5-phospho-D-ribosyl)imidazole + H+ + Phosphate | cytosol | 6.3.3.1 | WP_036805982.1 | -
Uricase | 2 H2O + O2 + Urate -> Allantoin + CO2 + Hydrogen peroxide | cytosol | 1.7.3.3 | - | -

Genes: WP_083335321.1, WP_036803682.1, WP_036803680.1, WP_036807304.1, WP_036805982.1, WP_053166960.1, WP_074511628.1, WP_074511630.1

Subsystem: Nucleotides and nucleic acids